One subsystem of AGORA2 Adlercreutzia muris DSM 29508, a genome-scale metabolic model of Adlercreutzia muris DSM 29508, version 2.01: 3 reactions and 3 genes.

reaction | equation | compartment | EC | gene rule | PMID
DCMP Deaminase | dCMP + H2O + H+ ⇌ dUMP + Ammonium | cytosol | 3.5.4.12 | Adlercreutzia_muris_DSM_29508.RAST.CDS.510 | -
DUTP Diphosphatase | dUTP + H2O → dUMP + H+ + Diphosphate | cytosol | 3.6.1.-, 3.6.1.23, 3.6.1.9 | Adlercreutzia_muris_DSM_29508.RAST.CDS.1755 or Adlercreutzia_muris_DSM_29508.RAST.CDS.163 | -
pyrimidine-nucleoside phosphorylase (cytosine) | cytosine + alpha-D-Ribose 1-phosphate → Cytidine + phosphate | cytosol | 2.4.2.2 | - | -

Subsystem: Pyrimidine catabolism